TRNA-queuosine biosynthesis in Blautia pseudococcoides

Class: tRNA modification. Proteins placed by automatic annotation (unreviewed entries).

Member: tRNA-guanosine(34) preQ1 transglycosylase (EC 2.4.2.29). Genes: tgt (A4V09_04100, A0A1C7I617)
  7-aminomethyl-7-carbaguanine + guanosine(34) in tRNA = 7-aminomethyl-7-carbaguanosine(34) in tRNA + guanine [RHEA:24104]
Member: S-adenosylmethionine:tRNA ribosyltransferase-isomerase (EC 2.4.99.17). Genes: queA (A4V09_08365, A0A1C7IKG3)
  7-aminomethyl-7-carbaguanosine(34) in tRNA + S-adenosyl-L-methionine = epoxyqueuosine(34) in tRNA + adenine + L-methionine + 2 H(+) [RHEA:32155]
Member: epoxyqueuosine reductase (EC 1.17.99.6). Genes: queH (A4V09_04385, A0A1C7I664)
  epoxyqueuosine(34) in tRNA + AH2 = queuosine(34) in tRNA + A + H2O [RHEA:32159]
